Pathway: Glycerolipid metabolism - Sphingomonas paeninsulae
KEGG pathway spha00561
Organism: Sphingomonas paeninsulae (Prokaryotes > Bacteria > Alphaproteobacteria > Sphingomonas)
Projected from a reference pathway through KEGG orthologs, so not all of it need apply to this organism.
Class: Metabolism > Lipid metabolism

Reactions
  1-Acyl-sn-glycerol 3-phosphate => Phosphatidate. Phosphatidate + CoA <=> 1-Acyl-sn-glycerol 3-phosphate + Acyl-CoA (R02241, EC 2.3.1.51). Catalysed by 1-acyl-sn-glycerol-3-phosphate acyltransferase: D3Y57_12495.
  1,2-Diacyl-sn-glycerol => Triacylglycerol. Triacylglycerol + CoA <=> 1,2-Diacyl-sn-glycerol + Acyl-CoA (R02251, EC 2.3.1.20). Catalysed by wax synthase / diacylglycerol O-acyltransferase: D3Y57_03395.
  Glycerol => sn-Glycerol 3-phosphate. ATP + Glycerol <=> ADP + sn-Glycerol 3-phosphate (R00847, EC 2.7.1.30). Catalysed by glycerol kinase: glpK (D3Y57_16580).
  Acyl phosphate + sn-Glycerol 3-phosphate => 1-Acyl-sn-glycerol 3-phosphate. Acyl phosphate + sn-Glycerol 3-phosphate <=> 1-Acyl-sn-glycerol 3-phosphate + Orthophosphate (R12241, EC 2.3.1.275). Catalysed by acyl phosphate:glycerol-3-phosphate acyltransferase: plsY (D3Y57_08320).
  1,2-Diacyl-sn-glycerol => 1,2-Diacyl-3-alpha-D-glucosyl-sn-glycerol. UDP-glucose + 1,2-Diacyl-sn-glycerol <=> UDP + 1,2-Diacyl-3-alpha-D-glucosyl-sn-glycerol (R10850, EC 2.4.1.337). Catalysed by 1,2-diacylglycerol 3-alpha-glucosyltransferase/glucuronosyltransferase: D3Y57_07945.
  D-Glyceraldehyde <=> D-Glycerate. D-Glyceraldehyde + NAD+ + H2O <=> D-Glycerate + NADH + H+ (R01752, EC 1.2.1.3). Catalysed by aldehyde dehydrogenase (NAD+): D3Y57_03265, D3Y57_04450, D3Y57_08680, D3Y57_15080.
  Glycerol <=> D-Glyceraldehyde. Glycerol + NADP+ <=> D-Glyceraldehyde + NADPH + H+ (R01041, EC 1.1.1.2). Catalysed by alcohol dehydrogenase (NADP+): D3Y57_00155, D3Y57_05330.
  Acyl-[acyl-carrier protein] => Acyl phosphate. Acyl-[acyl-carrier protein] + Orthophosphate <=> Acyl phosphate + Acyl-carrier protein (R12240, EC 2.3.1.274). Catalysed by phosphate acyltransferase: plsX (D3Y57_13095).
